Mycoplasmopsis bovis MW01_10_M11
================================

Carbohydrate-active enzymes of this genome, by CAZy family (locus or protein name [GenBank protein]).
Taxonomy ID: 28903
Lineage: cellular organisms; Bacteria; Bacillati; Mycoplasmatota; Mycoplasmoidales; Metamycoplasmataceae; Mycoplasmopsis
GlycosylTransferases (GT) in 3 proteins

GT2
  MW0110M11_5170 [BGJ35312.1]
  MW0110M11_6030 [BGJ35398.1]
  MW0110M11_0560 [BGJ34851.1]